A KEGG organism pathway
Organism: Microcystis panniformis (Prokaryotes > Bacteria > Cyanobacteriota > Microcystis)
Projected from a reference pathway through KEGG orthologs, so not all of it need apply to this organism.

Genes
- VL20_6369: D-alanyl-D-alanine dipeptidase [K08641; EC 3.4.13.22]
- VL20_4961: D-alanine-D-alanine ligase MysD [K01921; EC 6.3.2.4]
- VL20_4032: D-alanine-D-alanine ligase [K01921; EC 6.3.2.4]
- VL20_3540: Alanine racemase [K01775; EC 5.1.1.1]
- VL20_3895: UDP-N-acetylmuramoylalanyl-D-glutamyl-26-diaminopimelate-D-alanyl-D-alanine ligase [K01929; EC 6.3.2.10]
- VL20_6185: Phospho-N-acetylmuramoyl-pentapeptide-transferase [K01000; EC 2.7.8.13]
- VL20_198: D-alanyl-D-alanine carboxypeptidase [K07260; EC 3.4.17.14]

This pathway is Vancomycin resistance - Microcystis panniformis.
KEGG pathway mpk01502
Class: Human Diseases > Drug resistance: antimicrobial

Vancomycin (VCM) is a glycopeptide antibiotic agent that inhibits the synthesis of peptidolgycan in the production of bacterial cell walls. It is active in most Gram-positive bacteria and acts by binding to the D-Ala-D-Ala C-terminus of pentapeptide, thus blocking the addition of subunits to the peptidoglycan backbone. The resistance to VCM was first described among enterococci in the late 1980s in Europe. Subsequently, vancomycin-resistant enteococci (VRE) have been observed in many countries. The genes encoding resistance are carried on plasmids that can tranfer themselves from cell to cell and on tranponsons that can jump from plamids to the chromosome. Up to now, at least six resistance operon types are characterized, namely VanA, VanB, VanC, VanD, VanE and VanG. The VanA and VanB operons are detected on plasmids or in the chromosome, whereas the rest are found in the chromosome. In addition, Streptomyces, which is non-pathogenic, non-glycopeptide-producing actinomycete, also shows high-level resistance to VCM. In Streptomyces, novel genes (vanK and vanJ) are characterized with no counterparts found in the resistance clusters of pathogenic bacteria. The expression of vancomycin resistance pathway is induced by the VanS-VanR two component system, and D-Ala-D-Lac or D-Ala-D-Ser dipsipeptides are formed in place of D-Ala-D-Ala dipeptide. Thus, VCM cannot bind to pentadepsipeptide[D-Lac] or pentadepsipeptide[D-Ser]. The D-Ala-D-Lac variation shows high levels of resistance to VCM, especially in VanA type, wheras the D-Ala-D-Ser variation shows low levels of resistance. The modified pepidoglycan can interact with cross-linking enzymes (PBPs), thus cell wall is successfully formed.
